A KEGG organism pathway
Organism: Aristolochia californica (Eukaryotes > Plants > other Core angiosperms > Birthwort family)
Genes are placed on KEGG's reference pathway by orthology. The organism may not use every step.
Only part of this genome's gene assignments is listed here.

Reactions:
(R)-2-Methylmalate <=> 2-Methylmaleate. (R)-2-Methylmalate <=> 2-Methylmaleate + H2O (R03896, EC 4.2.1.35). Catalysed by 3-isopropylmalate/(R)-2-methylmalate dehydratase small subunit: 137934348.
2-Methylmaleate <=> D-erythro-3-Methylmalate. 2-Methylmaleate + H2O <=> D-erythro-3-Methylmalate (R03898, EC 4.2.1.35). Catalysed by 3-isopropylmalate/(R)-2-methylmalate dehydratase small subunit: 137934348.
D-erythro-3-Methylmalate <=> 2-Oxobutanoate. 2-Oxobutanoate + CO2 + NADH + H+ <=> D-erythro-3-Methylmalate + NAD+ (R00994, EC 1.1.1.85). Catalysed by 3-isopropylmalate dehydrogenase: 137952875.
Pyruvate => (S)-2-Acetolactate. (S)-2-Acetolactate + CO2 <=> 2 Pyruvate (R00226, EC 2.2.1.6). Catalysed by acetolactate synthase I/II/III large subunit: 137962454; acetolactate synthase I/III small subunit: 137962935.

This pathway is C5-Branched dibasic acid metabolism - Aristolochia californica.
KEGG pathway acak00660
Class: Metabolism > Carbohydrate metabolism
